UDP-N-acetyl-alpha-D-glucosamine biosynthesis in Candida dubliniensis CD36

Class: Nucleotide-sugar biosynthesis. Proteins placed by automatic annotation (unreviewed entries).

Sub-pathway: N-acetyl-alpha-D-glucosamine 1-phosphate from alpha-D-glucosamine 6-phosphate (route I)
Step 1 of 2: glucosamine-phosphate N-acetyltransferase (EC 2.3.1.4). Genes: Cd36_18510 (B9WB61)
  D-glucosamine 6-phosphate + acetyl-CoA = N-acetyl-D-glucosamine 6-phosphate + CoA + H(+) [RHEA:10292]
Step 2 of 2: phosphoacetylglucosamine mutase (EC 5.4.2.3). Genes: Cd36_12750 (B9W9Z4)
  N-acetyl-alpha-D-glucosamine 1-phosphate = N-acetyl-D-glucosamine 6-phosphate [RHEA:23804]

Sub-pathway: alpha-D-glucosamine 6-phosphate from D-fructose 6-phosphate
Step 1 of 1: glutamine--fructose-6-phosphate transaminase (isomerizing) (EC 2.6.1.16). Genes: GFA1 (Cd36_82250, B9WDJ7)
  D-fructose 6-phosphate + L-glutamine = D-glucosamine 6-phosphate + L-glutamate [RHEA:13237]
